RNA biosynthesis > RNA polymerase II-dependent transcription > transcription co-activation > SAGA complex
Brassica oleracea, MapMan bin assignment (PLAZA 5.0)

Identifier: 15.3.4.3
Parent bin: RNA biosynthesis > RNA polymerase II-dependent transcription > transcription co-activation
Child terms with annotated genes: RNA biosynthesis > RNA polymerase II-dependent transcription > transcription co-activation > SAGA complex > HAT histone acetyltransferase module (13); RNA biosynthesis > RNA polymerase II-dependent transcription > transcription co-activation > SAGA complex > DUB histone deubiquitinating module (4); RNA biosynthesis > RNA polymerase II-dependent transcription > transcription co-activation > SAGA complex > SPT recruitment module (19); RNA biosynthesis > RNA polymerase II-dependent transcription > transcription co-activation > SAGA complex > component CHR5 (1)

RNA biosynthesis > RNA polymerase II-dependent transcription > transcription co-activation > SAGA complex > HAT histone acetyltransferase module (13):
BolC1t00929H, BolC1t02592H, BolC2t11484H, BolC2t11492H, BolC4t25361H, BolC4t25370H, BolC5t34613H, BolC7t40680H, BolC7t42924H, BolC7t44170H, BolC7t45308H, BolC7t46195H, BolC8t48366H

RNA biosynthesis > RNA polymerase II-dependent transcription > transcription co-activation > SAGA complex > DUB histone deubiquitinating module (4):
- BolC2t06425H
- BolC3t13867H
- BolC7t44132H
- BolC9t53269H

RNA biosynthesis > RNA polymerase II-dependent transcription > transcription co-activation > SAGA complex > SPT recruitment module (19):
BolC3t21108H BolC8t51494H BolC3t18143H BolC7t42947H BolC6t39719H BolC9t54150H BolC5t28917H BolC4t26961H BolC8t47960H BolC7t41296H BolC7t46442H BolC1t04467H BolC1t00282H BolC9t54256H BolC9t53986H BolC3t17906H BolC8t46821H BolC2t09038H BolC1t00741H

RNA biosynthesis > RNA polymerase II-dependent transcription > transcription co-activation > SAGA complex > component CHR5 (1):
- BolC9t54126H
